Organism: Candidatus Pelagibacter ubique HTCC1062. Proteins placed by automatic annotation (unreviewed entries).

Sub-pathway: (S)-dihydroorotate from bicarbonate
Step 1 of 3: carbamoyl-phosphate synthase (glutamine-hydrolyzing) (EC 6.3.5.5); glutaminase (EC 3.5.1.2). Genes: carA (SAR11_0040, Q4FPQ8)
  hydrogencarbonate + L-glutamine + 2 ATP + H2O = carbamoyl phosphate + L-glutamate + 2 ADP + phosphate + 2 H(+) [RHEA:18633]
  L-glutamine + H2O = L-glutamate + NH4(+) [RHEA:15889]
Step 1 of 3: carbamoyl-phosphate synthase (glutamine-hydrolyzing) (EC 6.3.5.5); carbamoyl-phosphate synthase (ammonia) (EC 6.3.4.16). Genes: carB (SAR11_0041, Q4FPQ7)
  hydrogencarbonate + L-glutamine + 2 ATP + H2O = carbamoyl phosphate + L-glutamate + 2 ADP + phosphate + 2 H(+) [RHEA:18633]
  hydrogencarbonate + NH4(+) + 2 ATP = carbamoyl phosphate + 2 ADP + phosphate + 2 H(+) [RHEA:18029]

Sub-pathway: orotate from (S)-dihydroorotate (quinone route)
Step 1 of 1: dihydroorotate dehydrogenase (quinone) (EC 1.3.5.2). Genes: pyrD (SAR11_0209, Q4FP58)
  (S)-dihydroorotate + a quinone = orotate + a quinol [RHEA:30187]

Sub-pathway: UMP from orotate
Step 1 of 2: orotate phosphoribosyltransferase (EC 2.4.2.10). Genes: pyrE (SAR11_1057, Q4FLS5)
  orotidine 5'-phosphate + diphosphate = orotate + 5-phospho-alpha-D-ribose 1-diphosphate [RHEA:10380]

Not placed at a step:
Other members. Genes: pyrF (SAR11_0490, Q4FNC7)

Pathway: UMP biosynthesis via de novo pathway (pyrimidine metabolism) in Candidatus Pelagibacter ubique HTCC1062.
